Methylglyoxal Metabolism in Paenibacillus odorifer DSM 15391
Subsystem of EMBL GEMs Paenibacillus odorifer DSM 15391, a genome-scale metabolic model of Paenibacillus odorifer DSM 15391. It holds 5 reactions and 12 genes.
The model file names no subsystems; reactions are grouped by the subsystem or pathway that their identifiers have in BiGG, VMH, KEGG or MetaCyc, so a group may be only a fragment of its pathway.

1. Methylglyoxal synthase, EC 4.2.3.3
   Dihydroxyacetone phosphate -> Methylglyoxal + Phosphate  (cytosol)
   Genes: mgsA or PODO_RS03365 (can also be spontaneous)

2. Aldose reductase (methylglyoxal), EC 1.1.1.-
   H+ + Methylglyoxal + Nicotinamide adenine dinucleotide phosphate - reduced -> Acetol + Nicotinamide adenine dinucleotide phosphate  (cytosol)
   Genes: WP_036676471.1 or mgrA or PODO_RS03600 or PODO_RS07345

3. D-Lactaldehyde:NAD+ 1-oxidoreductase, EC 1.1.1.79
   H+ + Methylglyoxal + Nicotinamide adenine dinucleotide - reduced -> D-Lactaldehyde + Nicotinamide adenine dinucleotide  (cytosol)
   Genes: PODO_RS01135 or PODO_RS10445

4. Lactoylglutathione lyase, EC 4.4.1.5
   Reduced glutathione + Methylglyoxal -> (R)-S-Lactoylglutathione  (cytosol)
   Genes: PODO_RS20485

5. Hydroxyacylglutathione hydrolase, EC 3.1.2.6
   H2O + (R)-S-Lactoylglutathione -> Reduced glutathione + H+ + D-Lactate  (cytosol)
   Genes: PODO_RS09820 or PODO_RS16545 or PODO_RS25890